# Aldosterone-regulated sodium reabsorption - Mastomys coucha (southern multimammate mouse)
KEGG pathway mcoc04960
Organism: Mastomys coucha (southern multimammate mouse) (Eukaryotes > Animals > Mammals > Rodents)
The steps and any description are KEGG's general ones. This genome's genes are matched to them by orthology.
Class: Organismal Systems > Excretory system

Sodium transport across the tight epithelia of Na+ reabsorbing tissues such as the distal part of the kidney nephron and colon is the major factor determining total-body Na+ levels, and thus, long-term blood pressure. Aldosterone plays a major role in sodium and potassium metabolism by binding to epithelial mineralocorticoid receptors (MR) in the renal collecting duct cells localized in the distal nephron, promoting sodium resorption and potassium excretion. Aldosterone enters a target cell and binds MR, which translocates into the nucleus and regulates gene transcription. Activation of MR leads to increased expression of Sgk-1, which phosphorylates Nedd4-2, an ubiquitin-ligase which targets ENAC to proteosomal degradation. Phosphorylated Nedd4-2 dissociates from ENAC, increasing its apical membrane abundance. Activation of MR also leads to increased expression of Na+/K+-ATPase, thus causing a net increase in sodium uptake from the renal filtrate. The specificity of MR for aldosterone is provided by 11beta-HSD2 by the rapid conversion of cortisol to cortisone in renal cortical collecting duct cells. Recently, besides genomic effects mediated by activated MR, rapid aldosterone actions that are independent of translation and transcription have been documented.

## Interactions and regulation (reference wiring, genes placed by orthology)
* Cortisol activates Nr3c2.
* Nr3c2 induces expression of Scnn1a/Scnn1b/Scnn1g, Sgk1, Kras, Fxyd4 and Atp1a4 group (Atp1a4, Atp1a3, Atp1a1, Atp1b1, Atp1b3, Atp1b2, Atp1b4, Fxyd2, 116103692 [ATP1A]).
* Sgk1 activates Kcnj1.
* Sgk1 inhibits Nedd4l by phosphorylation.
* Nedd4l ubiquitinates Scnn1a/Scnn1b/Scnn1g.
* Kras indirectly activates Pik3r3 group (Pik3r3, Pik3r1, Pik3r2, Pik3ca, Pik3cd, Pik3cb).
* Pik3r3 group activates Phosphatidylinositol-3,4,5-trisphosphate.
* Phosphatidylinositol-3,4,5-trisphosphate activates Pdpk1.
* Pdpk1 activates Sgk1 by phosphorylation.
* Aldosterone activates Nr3c2.
* 116098016 [SFN] binds Nedd4l.
* 116101481 [INS] activates Insr.
* Insr activates Irs1.
* Irs1 activates Pik3r3 group.
* Igf1 activates Insr.

## Genes
* Hsd11b2 (116070055): corticosteroid 11-beta-dehydrogenase isozyme 2 [K00071; EC 1.1.1.-]
* Nr3c2 (116069596): mineralocorticoid receptor [K08555]
* Scnn1a (116099611): amiloride-sensitive sodium channel subunit alpha [K04824]
* Scnn1b (116102904): amiloride-sensitive sodium channel subunit beta isoform X1 [K04825]
* Scnn1g (116100888): amiloride-sensitive sodium channel subunit gamma [K04827]
* Sgk1 (116097831): serine/threonine-protein kinase Sgk1 isoform X1 [K13302; EC 2.7.11.1]
* Kcnj1 (116072837): ATP-sensitive inward rectifier potassium channel 1 isoform X1 [K04995]
* Nherf2 (116078564): Na(+)/H(+) exchange regulatory cofactor NHE-RF2 isoform X1 [K13358]
* Nedd4l (116087270): E3 ubiquitin-protein ligase NEDD4-like isoform X1 [K13305; EC 2.3.2.26]
* 116098016: LOW QUALITY PROTEIN: 14-3-3 protein sigma-like [K06644]
* Kras (116099791): GTPase KRas isoform X1 [K07827]
* Atp1a4 (116103673): sodium/potassium-transporting ATPase subunit alpha-4 isoform X1 [K01539; EC 7.2.2.13]
* 116103692: sodium/potassium-transporting ATPase subunit alpha-2 [K01539; EC 7.2.2.13]
* Atp1a3 (116101831): sodium/potassium-transporting ATPase subunit alpha-3 isoform X1 [K01539; EC 7.2.2.13]
* Atp1a1 (116093511): sodium/potassium-transporting ATPase subunit alpha-1 [K01539; EC 7.2.2.13]
* Atp1b1 (116102747): sodium/potassium-transporting ATPase subunit beta-1 [K01540]
* Atp1b3 (116073688): sodium/potassium-transporting ATPase subunit beta-3 [K01540]
* Atp1b2 (116078308): sodium/potassium-transporting ATPase subunit beta-2 [K01540]
* Atp1b4 (116091278): protein ATP1B4 [K01540]
* Fxyd2 (116073772): sodium/potassium-transporting ATPase subunit gamma isoform X1 [K01538]
* Fxyd4 (116098307): FXYD domain-containing ion transport regulator 4 [K13359]
* 116101481: insulin [K04526]
* Igf1 (116076407): insulin-like growth factor I isoform X1 [K05459]
* Insr (116068825): insulin receptor isoform X1 [K04527; EC 2.7.10.1]
* Irs1 (116088647): insulin receptor substrate 1 [K16172]
* Pik3r3 (116096465): phosphatidylinositol 3-kinase regulatory subunit gamma isoform X1 [K02649]
* Pik3r1 (116083721): phosphatidylinositol 3-kinase regulatory subunit alpha isoform X1 [K02649]
* Pik3r2 (116069491): phosphatidylinositol 3-kinase regulatory subunit beta [K02649]
* Pik3ca (116095058): phosphatidylinositol 4,5-bisphosphate 3-kinase catalytic subunit alpha isoform isoform X1 [K00922; EC 2.7.1.153]
* Pik3cd (116097037): phosphatidylinositol 4,5-bisphosphate 3-kinase catalytic subunit delta isoform isoform X1 [K00922; EC 2.7.1.153]
* Pik3cb (116073929): phosphatidylinositol 4,5-bisphosphate 3-kinase catalytic subunit beta isoform isoform X1 [K00922; EC 2.7.1.153]
* Pdpk1 (116078189): 3-phosphoinositide-dependent protein kinase 1 isoform X1 [K06276; EC 2.7.11.1]
* Prkca (116076783): protein kinase C alpha type isoform X1 [K02677; EC 2.7.11.13]
* Prkcb (116102917): protein kinase C beta type isoform X1 [K19662; EC 2.7.11.13]
* Prkcg (116101512): protein kinase C gamma type isoform X1 [K19663; EC 2.7.11.13]
* Mapk3 (116102969): mitogen-activated protein kinase 3 [K04371; EC 2.7.11.24]
* Mapk6 (116073648): mitogen-activated protein kinase 6 [K04371; EC 2.7.11.24]
* Mapk1 (116085641): mitogen-activated protein kinase 1 [K04371; EC 2.7.11.24]

## Compounds on the reference map, across all species
Potassium cation; 3',5'-Cyclic AMP; Cl-; Cortisol; Cortisone; Sodium cation; Aldosterone; Phosphatidylinositol-3,4,5-trisphosphate

## Related pathways
* Steroid hormone biosynthesis; Ubiquitin mediated proteolysis; Tight junction
